MapMan bin: Phytohormone action > cytokinin > perception and signal transduction > signalling pathway activator (CKI1)
Species: Triticum dicoccoides
Database: MapMan bin assignment (PLAZA 5.0)
Identifier: 11.4.2.3
Parent bin: Phytohormone action > cytokinin > perception and signal transduction

Genes assigned to this bin (3):
- TRIDC7BG007250
- TRIDC7AG017870
- TRIDC4AG051380
